# D-Amino acid metabolism - Rhodococcus triatomae
KEGG pathway rtm00470
Organism: Rhodococcus triatomae (Prokaryotes > Bacteria > Actinomycetota > Rhodococcus)
Projected from a reference pathway through KEGG orthologs, so not all of it need apply to this organism.
Class: Metabolism > Metabolism of other amino acids

Reactions:
  L-Alanine <=> D-Alanine (R00401, EC 5.1.1.1). Catalysed by alanine racemase: G4H71_16975.
  D-Alanine => D-Alanyl-D-alanine. ATP + 2 D-Alanine <=> ADP + Orthophosphate + D-Alanyl-D-alanine (R01150, EC 6.3.2.4). Catalysed by D-alanine-D-alanine ligase: G4H71_18855.
  D-Glutamine => D-Glutamate. D-Glutamine + H2O <=> D-Glutamate + Ammonia (R01579, EC 3.5.1.2). Catalysed by glutaminase: G4H71_05600, glsA (G4H71_09730), glsA (G4H71_20125); phosphoribosylformylglycinamidine synthase subunit PurQ / glutaminase: purQ (G4H71_06645).
  D-Glutamate => UDP-N-acetylmuramoyl-L-alanyl-D-glutamate. ATP + UDP-N-acetylmuramoyl-L-alanine + D-Glutamate <=> ADP + Orthophosphate + UDP-N-acetylmuramoyl-L-alanyl-D-glutamate (R02783, EC 6.3.2.9). Catalysed by UDP-N-acetylmuramoylalanine--D-glutamate ligase: G4H71_00865.
  L-Glutamate <=> D-Glutamate (R00260, EC 5.1.1.3). Catalysed by glutamate racemase: G4H71_16230.
  LL-2,6-Diaminoheptanedioate <=> meso-2,6-Diaminoheptanedioate (R02735, EC 5.1.1.7). Catalysed by diaminopimelate epimerase: G4H71_19735.
  meso-2,6-Diaminoheptanedioate => L-Lysine. meso-2,6-Diaminoheptanedioate <=> L-Lysine + CO2 (R00451, EC 4.1.1.20). Catalysed by diaminopimelate decarboxylase: lysA (G4H71_02570).

Compounds on the reference map, across all species:
Pyruvate; L-Glutamate; 2-Oxoglutarate; Oxaloacetate; Glycine; L-Alanine; L-Lysine; L-Aspartate; L-Arginine; L-Glutamine; L-Serine; L-Methionine; L-Ornithine; L-Phenylalanine; Acetaldehyde; L-Cysteine; D-Alanine; Putrescine; L-Histidine; L-Proline; Phenylpyruvate; L-Threonine; D-Glutamate; D-Aspartate; 5-Aminopentanoate; 2,5-Dioxopentanoate; D-Ornithine; N-Acetyl-L-glutamate; LL-2,6-Diaminoheptanedioate; meso-2,6-Diaminoheptanedioate; UDP-N-acetylmuramoyl-L-alanyl-D-glutamate; D-Lysine; D-Serine; D-Proline; D-Arginine; D-Cysteine; D-Glutamine; D-Threonine; D-Methionine; D-Alanyl-D-alanine; 5-Amino-2-oxopentanoic acid; Hydroxyproline; 4-Methylthio-2-oxobutanoic acid; Bacitracin; Cadaverine; D-Lombricine; 5-Oxo-D-proline; D-Phenylalanine; N-Phospho-D-lombricine; 6-Amino-2-oxohexanoate; 2-Amino-4-oxopentanoic acid; cis-4-Hydroxy-D-proline; 1-Pyrroline-2-carboxylate; 5-Guanidino-2-oxopentanoate; 5-D-Glutamyl-D-glutamyl-peptide; (2R,4S)-2,4-Diaminopentanoate; O-D-Alanyl-poly(ribitol phosphate); 1-Pyrroline-4-hydroxy-2-carboxylate; D-Alanyl-alanyl-poly(glycerolphosphate); (2R,5S)-2,5-Diaminohexanoate; N-Acetyl-D-phenylalanine; 2-Amino-5-oxohexanoate; Linatine; 2-Oxo-4-hydroxy-5-aminovalerate; Pyrrole-2-carboxylate; D-Histidine; Staphylopine; (2S)-2-Amino-4-{[(1R)-1-carboxy-2-(1H-imidazol-4-yl)ethyl]amino}butanoate; N-Acetyl-D-glutamate

Related pathways:
  Glycolysis / Gluconeogenesis; Citrate cycle (TCA cycle); Alanine, aspartate and glutamate metabolism; Glycine, serine and threonine metabolism; Cysteine and methionine metabolism; Lysine biosynthesis; Lysine degradation; Arginine and proline metabolism; Histidine metabolism; Phenylalanine metabolism; Peptidoglycan biosynthesis; Pyruvate metabolism
